Chorismate biosynthesis in Vibrio proteolyticus NBRC 13287

Class: Metabolic intermediate biosynthesis. Proteins placed by automatic annotation (unreviewed entries).

Sub-pathway: chorismate from D-erythrose 4-phosphate and phosphoenolpyruvate
Step 1 of 7: 3-deoxy-7-phosphoheptulonate synthase (EC 2.5.1.54). Genes: aroH (VPR01S_01_00130, U2ZUW7), aroG (VPR01S_12_00180, U3BER7), aroF (VPR01S_09_00170, U3BM06)
  D-erythrose 4-phosphate + phosphoenolpyruvate + H2O = 7-phospho-2-dehydro-3-deoxy-D-arabino-heptonate + phosphate [RHEA:14717]
Step 2 of 7: 3-dehydroquinate synthase (EC 4.2.3.4). Genes: aroB (VPR01S_04_01340, U3B9N0)
  7-phospho-2-dehydro-3-deoxy-D-arabino-heptonate = 3-dehydroquinate + phosphate [RHEA:21968]
Step 3 of 7: 3-dehydroquinate dehydratase (EC 4.2.1.10). Genes: aroQ (VPR01S_26_00190, U2ZNA5)
  3-dehydroquinate = 3-dehydroshikimate + H2O [RHEA:21096]
Step 4 of 7: shikimate dehydrogenase (NADP(+)) (EC 1.1.1.25). Genes: aroE (VPR01S_22_00030, U2ZMK9)
  shikimate + NADP(+) = 3-dehydroshikimate + NADPH + H(+) [RHEA:17737]
Step 5 of 7: shikimate kinase (EC 2.7.1.71). Genes: aroK (VPR01S_04_01350, U2ZYL2)
  shikimate + ATP = 3-phosphoshikimate + ADP + H(+) [RHEA:13121]
Step 6 of 7: 3-phosphoshikimate 1-carboxyvinyltransferase (EC 2.5.1.19). Genes: aroA (VPR01S_02_03050, U3B881)
  3-phosphoshikimate + phosphoenolpyruvate = 5-O-(1-carboxyvinyl)-3-phosphoshikimate + phosphate [RHEA:21256]
Step 7 of 7: chorismate synthase (EC 4.2.3.5). Genes: aroC (VPR01S_02_00630, U2ZXL9)
  5-O-(1-carboxyvinyl)-3-phosphoshikimate = chorismate + phosphate [RHEA:21020]
